Pyruvate fermentation to lactate in Pseudooceanicola algae

Class: Fermentation. Proteins placed by automatic annotation (unreviewed entries).

Sub-pathway: (S)-lactate from pyruvate
Step 1 of 1: L-lactate dehydrogenase (EC 1.1.1.27). Genes: ldh (PSAL_027680, A0A418SG14)
  (S)-lactate + NAD(+) = pyruvate + NADH + H(+) [RHEA:23444]
